MapMan bin: Cell cycle organisation > mitosis and meiosis > sister chromatid separation > cohesin dissociation > separase (ESP1)
Species: Lotus japonicus
Database: MapMan bin assignment (PLAZA 5.0)
Identifier: 13.3.4.4.3
Parent bin: Cell cycle organisation > mitosis and meiosis > sister chromatid separation > cohesin dissociation

Genes assigned to this bin (3):
- Lj1g0006136
- Lj6g0007416
- Lj1g0017629
